Pathway: Basal transcription factors - Cyprinodon tularosa (White Sands pupfish)
KEGG pathway ctul03022
Organism: Cyprinodon tularosa (White Sands pupfish) (Eukaryotes > Animals > Fishes > other Teleostei)
Projected from a reference pathway through KEGG orthologs, so not all of it need apply to this organism.
Class: Genetic Information Processing > Transcription

Genes
- cdk7 (119782084): cyclin-dependent kinase 7 [K02202; EC 2.7.11.22, 2.7.11.23]
- tbpl1 (119788363): transcription initiation factor TFIID TATA-box-binding protein [K03120]
- tbp (119789629): transcription initiation factor TFIID TATA-box-binding protein [K03120]
- tbpl2 (119792153): transcription initiation factor TFIID TATA-box-binding protein [K03120]
- gtf2a1 (119783502): transcription initiation factor TFIIA large subunit [K03122]
- gtf2a2 (119777024): transcription initiation factor TFIIA small subunit [K03123]
- gtf2b (119794766): transcription initiation factor TFIIB [K03124]
- taf1 (119789580): transcription initiation factor TFIID subunit 1 isoform X1 [K03125; EC 2.3.1.48, 2.7.11.1]
- taf12 (119797853): transcription initiation factor TFIID subunit 12 [K03126]
- taf13 (119776747): transcription initiation factor TFIID subunit 13 [K03127]
- taf2 (119776460): transcription initiation factor TFIID subunit 2 [K03128]
- 119778455: transcription initiation factor TFIID subunit 4-like [K03129]
- 119789941: transcription initiation factor TFIID subunit 4-like [K03129]
- taf5 (119787099): transcription initiation factor TFIID subunit 5 [K03130]
- taf5l (119796354): transcription initiation factor TFIID subunit 5 [K03130]
- taf6l (119794823): transcription initiation factor TFIID subunit 6 [K03131]
- taf6 (119797911): transcription initiation factor TFIID subunit 6 [K03131]
- taf7 (119786316): transcription initiation factor TFIID subunit 7 [K03132]
- taf10 (119795508): transcription initiation factor TFIID subunit 10 [K03134]
- taf11 (119782033): transcription initiation factor TFIID subunit 11 [K03135]
- gtf2e1 (119776848): transcription initiation factor TFIIE subunit alpha [K03136]
- gtf2e2 (119786780): transcription initiation factor TFIIE subunit beta [K03137]
- gtf2f1 (119772648): transcription initiation factor TFIIF subunit alpha [K03138]
- gtf2f2a (119771854): transcription initiation factor TFIIF subunit beta [K03139; EC 5.6.2.-]
- 119777427: transcription initiation factor TFIIF subunit beta [K03139; EC 5.6.2.-]
- gtf2h1 (119787445): general transcription factor IIH subunit 1 [K03141]
- gtf2h2 (119795585): general transcription factor IIH subunit 2 [K03142]
- gtf2h3 (119790140): general transcription factor IIH subunit 3 [K03143]
- gtf2h4 (119784041): general transcription factor IIH subunit 4 [K03144]
- ccnh (119773017): cyclin-H [K06634]
- mnat1 (119784262): CDK-activating kinase assembly factor MAT1 isoform X1 [K10842]
- ercc3 (119771872): general transcription and DNA repair factor IIH helicase subunit XPB [K10843; EC 5.6.2.4]
- ercc2 (119796654): general transcription and DNA repair factor IIH helicase subunit XPD [K10844; EC 5.6.2.3]
- gtf2h5 (119781254): general transcription factor IIH subunit 5 [K10845]
- taf9 (119793453): transcription initiation factor TFIID subunit 9 [K14535]
- taf8 (119777202): transcription initiation factor TFIID subunit 8 [K14649]
- taf3 (119799130): transcription initiation factor TFIID subunit 3 [K14650]
